One subsystem of EMBL GEMs Hymenobacter psychrophilus CGMCC 1 8975, a genome-scale metabolic model of Hymenobacter psychrophilus CGMCC 1 8975: 18 reactions and 14 genes.
The model file names no subsystems; reactions are grouped by the subsystem or pathway that their identifiers have in BiGG, VMH, KEGG or MetaCyc, so a group may be only a fragment of its pathway.

- D-Alanyl-D-alanine + H2O → 2 D-Alanine in the cytosol. D-alanine-D-alanine dipeptidase (EC 3.4.13.22), encoded by WP_092739175.1.
- H2O + Two disacharide linked murein units, pentapeptide crosslinked tetrapeptide (A2pm->D-ala) (middle of chain) → Two linked disacharide pentapeptide and tetrapeptide murein units (uncrosslinked, middle of chain) in the periplasm. Murein D,D-endopeptidase (murein5px4p) (periplasm), encoded by WP_092739227.1.
- H2O + Three disacharide linked murein units (tetrapeptide crosslinked tetrapeptide (A2pm->D-ala) & tetrapeptide corsslinked tetrapeptide (A2pm->D-ala)) (middle of chain) → Three disacharide linked murein units (tetrapeptide crosslinked tetrapeptide (A2pm->D-ala), one uncrosslinked tetrapaptide) (middle of chain) in the periplasm. Murein D,D-endopeptidase (murein4px4px4p) (periplasm), encoded by WP_092739227.1.
- Three disacharide linked murein units (tetrapeptide crosslinked tetrapeptide (A2pm->D-ala), one uncrosslinked tetrapaptide) (middle of chain) → N-Acetyl-D-glucosamine(anhydrous)N-Acetylmuramyl-tetrapeptide + Two disacharide linked murein units, tetrapeptide corsslinked tetrapeptide (A2pm->D-ala) (middle of chain) in the periplasm. Murein lytic transglycosylase (murein4px4p4p) (periplasm), encoded by WP_092738619.1.
- N-Acetyl-D-glucosamine(anhydrous)N-Acetylmuramyl-tetrapeptide + H2O → L-alanine-D-glutamate-meso-2,6-diaminoheptanedioate-D-alanine + N-Acetyl-D-glucosamine(anhydrous)N-Acetylmuramic acid in the periplasm. N-Acetyl-D-glucosamine(anhydrous)N-Acetylmuramyl-tetrapeptide amidase (periplasm), encoded by WP_092739002.1.
- ATP [cytosol] + H2O [cytosol] + L-alanine-D-glutamate-meso-2,6-diaminoheptanedioate-D-alanine [periplasm] → L-alanine-D-glutamate-meso-2,6-diaminoheptanedioate-D-alanine [cytosol] + ADP [cytosol] + H+ [cytosol] + Phosphate [cytosol]. Tetrapeptide (LalaDgluMdapDala) transport via ABC system (periplasm), no gene assigned.
- L-alanine-D-glutamate-meso-2,6-diaminoheptanedioate-D-alanine + H2O → L-alanine-D-glutamate-meso-2,6-diaminoheptanedioate + D-Alanine in the cytosol. Tetrapeptide L,D-carboxypeptidase, encoded by WP_092738597.1.
- L-alanine-D-glutamate-meso-2,6-diaminoheptanedioate + ATP + UDP-N-acetylmuramate → ADP + H+ + Phosphate + UDP-N-acetylmuramoyl-L-alanyl-D-gamma-glutamyl-meso-2,6-diaminopimelate in the cytosol. UDP-N-acetylmuramate:L-alanyl-gamma-D-glutamyl-meso-diaminopimelate ligase, encoded by WP_092737482.1.
- L-alanine-D-glutamate-meso-2,6-diaminoheptanedioate-D-alanine + ATP + UDP-N-acetylmuramate → ADP + H+ + Phosphate + UDP-N-acetylmuramoyl-L-alanyl-D-gamma-glutamyl-meso-2,6-diaminopimelate-D-alanine in the cytosol. UDP-N-acetylmuramate:L-alanyl-gamma-D-glutamyl-meso-diaminopimelate-D-alanine ligase, encoded by WP_092737482.1.
- H2O + UDP-N-acetylmuramoyl-L-alanyl-D-gamma-glutamyl-meso-2,6-diaminopimelate-D-alanine → D-Alanine + UDP-N-acetylmuramoyl-L-alanyl-D-gamma-glutamyl-meso-2,6-diaminopimelate in the cytosol. UDP-N-acetylmuramoyl-L-alanyl-D-gamma-glutamyl-meso-2,6-diaminopimelate-D-alanine L,D-carboxypeptidase, encoded by WP_092738597.1.
- H2O + Two disacharide linked murein units, tetrapeptide corsslinked tetrapeptide (A2pm->D-ala) (middle of chain) → Two linked disacharide tetrapeptide murein units (uncrosslinked, middle of chain) in the periplasm. Murein D,D-endopeptidase (murein4px4p) (periplasm), encoded by WP_092739227.1.
- Two linked disacharide tetrapeptide murein units (uncrosslinked, middle of chain) → 2 N-Acetyl-D-glucosamine(anhydrous)N-Acetylmuramyl-tetrapeptide in the periplasm. Murein lytic transglycosylase (murein4p4p) (periplasm), encoded by WP_092738619.1.
- H2O + Two disacharide linked murein units, tripeptide crosslinked tripeptide (A2pm->A2pm) (middle of chain) → Two linked disacharide tripeptide murein units (uncrosslinked, middle of chain) in the periplasm. Murein L,D-endopeptidase (murein3px3p) (periplasm), encoded by WP_092737667.1 or WP_092737752.1 or WP_092737786.1 or WP_092738614.1 or WP_092738696.1 or WP_092739167.1 or WP_092739918.1 or WP_092741562.1.
- Two linked disacharide tripeptide murein units (uncrosslinked, middle of chain) → 2 N-Acetyl-D-glucosamine(anhydrous)N-Acetylmuramyl-tripeptide in the periplasm. Murein lytic transglycosylase (murein3p3p) (periplasm), encoded by WP_092738619.1.
- N-Acetyl-D-glucosamine(anhydrous)N-Acetylmuramyl-tripeptide + H2O → L-alanine-D-glutamate-meso-2,6-diaminoheptanedioate + N-Acetyl-D-glucosamine(anhydrous)N-Acetylmuramic acid in the periplasm. N-Acetyl-D-glucosamine(anhydrous)N-Acetylmuramyl-tripeptide amidase (periplasm), encoded by WP_092739002.1.
- ATP [cytosol] + H2O [cytosol] + L-alanine-D-glutamate-meso-2,6-diaminoheptanedioate [periplasm] → L-alanine-D-glutamate-meso-2,6-diaminoheptanedioate [cytosol] + ADP [cytosol] + H+ [cytosol] + Phosphate [cytosol]. Tripeptide (LalaDgluMdap) transport via ABC system (periplasm), no gene assigned.
- H2O + Two disacharide linked murein units, pentapeptide corsslinked tripeptide (A2pm->A2pm) (middle of chain) → Two linked disacharide pentapeptide and tripeptide murein units (uncrosslinked, middle of chain) in the periplasm. Murein L,D-endopeptidase (murein5px3p) (periplasm), encoded by WP_092737667.1 or WP_092737752.1 or WP_092737786.1 or WP_092738614.1 or WP_092738696.1 or WP_092739167.1 or WP_092739918.1 or WP_092741562.1.
- Two linked disacharide tetrapeptide and tripeptide murein units (uncrosslinked, middle of chain) → N-Acetyl-D-glucosamine(anhydrous)N-Acetylmuramyl-tripeptide + N-Acetyl-D-glucosamine(anhydrous)N-Acetylmuramyl-tetrapeptide in the periplasm. Murein lytic transglycosylase (murein4p3p) (periplasm), encoded by WP_092738619.1.

Subsystem: Murein Recycling